Pathway: Aminobenzoate degradation - Mycolicibacterium gadium
KEGG pathway mgad00627
Organism: Mycolicibacterium gadium (Prokaryotes > Bacteria > Actinomycetota > Mycolicibacterium)
Genes are placed on KEGG's reference pathway by orthology. The organism may not use every step.
Class: Metabolism > Xenobiotics biodegradation and metabolism

## Reactions
* Anthranilate => Catechol. Anthranilate + Oxygen + NADH + H+ <=> Catechol + Ammonia + CO2 + NAD+ (R00823, EC 1.14.12.1). Catalysed by anthranilate 1,2-dioxygenase large subunit: MGAD_32110; anthranilate 1,2-dioxygenase small subunit: MGAD_32100.
* Anthranilate => Catechol. Anthranilate + Oxygen + NADPH + H+ <=> Catechol + Ammonia + CO2 + NADP+ (R00825, EC 1.14.12.1). Catalysed by anthranilate 1,2-dioxygenase large subunit: MGAD_32110; anthranilate 1,2-dioxygenase small subunit: MGAD_32100.
* Benzoyl phosphate => Benzoate. Benzoyl phosphate + H2O <=> Benzoate + Orthophosphate (R01421, EC 3.6.1.7). Catalysed by acylphosphatase: acyP (MGAD_17920).
* Parathion => Paraoxon. Parathion + [Reduced NADPH---hemoprotein reductase] + Oxygen <=> Paraoxon + [Oxidized NADPH---hemoprotein reductase] + Sulfur + H2O (R05259, EC 1.14.14.1). Catalysed by cytochrome P450 / NADPH-cytochrome P450 reductase: MGAD_23110.
* Phenol => 4-Hydroxybenzoate. 4-Hydroxybenzoate <=> Phenol + CO2 (R01238, EC 4.1.1.61). Catalysed by flavin prenyltransferase: ubiX (MGAD_05420).
* Crotonoyl-CoA => (S)-3-Hydroxybutanoyl-CoA. (S)-3-Hydroxybutanoyl-CoA <=> Crotonoyl-CoA + H2O (R03026, EC 4.2.1.17). Catalysed by enoyl-CoA hydratase: MGAD_06680, MGAD_06770, MGAD_11810, MGAD_16080, echA17 (MGAD_18800), MGAD_19790, echA13_1 (MGAD_20570), MGAD_20790, MGAD_23940, MGAD_25710, MGAD_28410, MGAD_28430, MGAD_28990, MGAD_30000, MGAD_30010, MGAD_30930, MGAD_32770, MGAD_34380, MGAD_36600, MGAD_36850, MGAD_37340, echA21 (MGAD_40270), echA1_1 (MGAD_45500), echA2 (MGAD_48810), MGAD_50660, MGAD_50690, MGAD_51120, MGAD_52970, MGAD_56110, MGAD_56550, MGAD_57170, MGAD_57940, echA13_2 (MGAD_58740), MGAD_00760.
* Thiobenzamide => Thiobenzamide S-oxide. Thiobenzamide + Oxygen + NADPH + H+ <=> Thiobenzamide S-oxide + NADP+ + H2O (R07836, EC 1.14.13.-). Catalysed by monooxygenase: ethA (MGAD_41060), MGAD_53090.
* Thiobenzamide S-oxide => Thiobenzamide S,S-dioxide. Thiobenzamide S-oxide + NADPH + H+ + Oxygen <=> Thiobenzamide S,S-dioxide + NADP+ + H2O (R07837, EC 1.14.13.-). Catalysed by monooxygenase: ethA, MGAD_53090.
* Benzonitrile => Benzamide. Benzonitrile + H2O <=> Benzamide (R05596, EC 4.2.1.84). Catalysed by nitrile hydratase subunit alpha: nthA (MGAD_12890); nitrile hydratase subunit beta: MGAD_12880.
* Benzamide => Benzoate. Benzamide + H2O <=> Benzoate + Ammonia (R05590, EC 3.5.1.4). Catalysed by amidase: MGAD_17140, MGAD_34990, MGAD_43510, amiB2 (MGAD_54510), MGAD_55890, MGAD_01770.
